Tryptophan metabolism - Paenilisteria newyorkensis
KEGG pathway lnw00380
Organism: Paenilisteria newyorkensis (Prokaryotes > Bacteria > Bacilli > Paenilisteria)
Derived from the reference map by orthology, which does not show that the pathway is active here.
Class: Metabolism > Amino acid metabolism

[Reactions]
3-Hydroxy-L-kynurenine => 3-Hydroxyanthranilate. 3-Hydroxy-L-kynurenine + H2O <=> 3-Hydroxyanthranilate + L-Alanine (R02668, EC 3.7.1.3). Catalysed by kynureninase: kynU (OTR81_10650).
3-Hydroxyanthranilate => Cinnavalininate. 2 3-Hydroxyanthranilate + 4 Oxygen <=> Cinnavalininate + 2 Superoxide + 2 Hydrogen peroxide + 2 H+ (R02670, EC 1.11.1.6). Catalysed by catalase: OTR81_04950.
(Indol-3-yl)acetamide => Indole-3-acetate. (Indol-3-yl)acetamide + H2O <=> Indole-3-acetate + Ammonia (R03096, EC 3.5.1.4). Catalysed by amidase: OTR81_07700, OTR81_10660.
L-Formylkynurenine => Formylanthranilate. L-Formylkynurenine + H2O <=> Formylanthranilate + L-Alanine (R03936, EC 3.7.1.3). Catalysed by kynureninase: kynU.
L-Kynurenine => Anthranilate. L-Kynurenine + H2O <=> Anthranilate + L-Alanine (R00987, EC 3.7.1.3). Catalysed by kynureninase: kynU.
2-Oxoadipate => Glutaryl-CoA. 2-Oxoadipate + CoA + NAD+ <=> Glutaryl-CoA + CO2 + NADH + H+ (R01933, EC 1.2.1.-). Catalysed by dihydrolipoyl dehydrogenase: lpdA (OTR81_10045), lpdA (OTR81_12950).
